Organism: Allosphingosinicella deserti. Proteins placed by automatic annotation (unreviewed entries).

Member: preQ1 synthase (EC 1.7.1.13). Genes: queF (C7I55_01960, A0A2P7QYY5)
  7-aminomethyl-7-carbaguanine + 2 NADP(+) = 7-cyano-7-carbaguanine + 2 NADPH + 3 H(+) [RHEA:13409]
Member: tRNA-guanosine(34) preQ1 transglycosylase (EC 2.4.2.29). Genes: tgt (C7I55_01335, A0A2P7QYN0)
  7-aminomethyl-7-carbaguanine + guanosine(34) in tRNA = 7-aminomethyl-7-carbaguanosine(34) in tRNA + guanine [RHEA:24104]
Member: S-adenosylmethionine:tRNA ribosyltransferase-isomerase (EC 2.4.99.17). Genes: queA (C7I55_01185, A0A2P7QYM0)
  7-aminomethyl-7-carbaguanosine(34) in tRNA + S-adenosyl-L-methionine = epoxyqueuosine(34) in tRNA + adenine + L-methionine + 2 H(+) [RHEA:32155]
Member: epoxyqueuosine reductase (EC 1.17.99.6). Genes: queG (C7I55_06900, A0A2P7QVI1)
  epoxyqueuosine(34) in tRNA + AH2 = queuosine(34) in tRNA + A + H2O [RHEA:32159]

Pathway: tRNA-queuosine biosynthesis (trna modification) in Allosphingosinicella deserti.
